A KEGG organism pathway
Organism: Brevundimonas pondensis (Prokaryotes > Bacteria > Alphaproteobacteria > Brevundimonas)
The steps and any description are KEGG's general ones. This genome's genes are matched to them by orthology.

Genes:
  IFE19_06540: 3'-5' exonuclease [K02342; EC 2.7.7.7]
  dnaQ (IFE19_16610): DNA polymerase III subunit epsilon [K02342; EC 2.7.7.7]
  dnaE (IFE19_09150): DNA polymerase III subunit alpha [K02337; EC 2.7.7.7]
  IFE19_14845: DNA polymerase III subunit gamma/tau [K02343; EC 2.7.7.7]
  IFE19_08410: DNA polymerase III subunit delta' [K02341; EC 2.7.7.7]
  IFE19_16525: DNA polymerase III subunit delta [K02340; EC 2.7.7.7]
  IFE19_06920: DNA polymerase III subunit chi [K02339; EC 2.7.7.7]
  IFE19_00010: DNA polymerase III subunit beta [K02338; EC 2.7.7.7]
  IFE19_01000: DnaB-like helicase C-terminal domain-containing protein [K02314; EC 5.6.2.3]
  IFE19_06790: replicative DNA helicase [K02314; EC 5.6.2.3]
  IFE19_13715: DNA primase [K02316; EC 2.7.7.101]
  ssb (IFE19_01380): single-stranded DNA-binding protein [K03111]
  ssb (IFE19_10850): single-stranded DNA-binding protein [K03111]
  rnhA (IFE19_08370): ribonuclease HI [K03469; EC 3.1.26.4]
  IFE19_03455: ribonuclease HII [K03470; EC 3.1.26.4]
  polA (IFE19_15210): DNA polymerase I [K02335; EC 2.7.7.7]
  ligA (IFE19_06545): NAD-dependent DNA ligase LigA [K01972; EC 6.5.1.2]

Name of this pathway: DNA replication - Brevundimonas pondensis
KEGG pathway bpon03030
Class: Genetic Information Processing > Replication and repair

A complex network of interacting proteins and enzymes is required for DNA replication. Generally, DNA replication follows a multistep enzymatic pathway. At the DNA replication fork, a DNA helicase (DnaB or MCM complex) precedes the DNA synthetic machinery and unwinds the duplex parental DNA in cooperation with the SSB or RPA. On the leading strand, replication occurs continuously in a 5 to 3 direction, whereas on the lagging strand, DNA replication occurs discontinuously by synthesis and joining of short Okazaki fragments. In prokaryotes, the leading strand replication apparatus consists of a DNA polymerase (pol III core), a sliding clamp (beta), and a clamp loader (gamma delta complex). The DNA primase (DnaG) is needed to form RNA primers. Normally, during replication of the lagging-strand DNA template, an RNA primer is removed either by an RNase H or by the 5 to 3 exonuclease activity of DNA pol I, and the DNA ligase joins the Okazaki fragments. In eukaryotes, three DNA polymerases (alpha, delta, and epsilon) have been identified. DNA primase forms a permanent complex with DNA polymerase alpha. PCNA and RFC function as a clamp and a clamp loader. FEN 1 and RNase H1 remove the RNA from the Okazaki fragments and DNA ligase I joins the DNA.
